A KEGG organism pathway
Organism: Aeromonas hydrophila MX16A (Prokaryotes > Bacteria > other Gammaproteobacteria > Aeromonas)
Projected from a reference pathway through KEGG orthologs, so not all of it need apply to this organism.

Reactions
Daidzin => Daidzein. Daidzin + H2O <=> Daidzein + beta-D-Glucose (R13051, EC 3.2.1.21). Catalysed by beta-glucosidase: BOQ57_13780.
Genistin => Genistein. Genistin + H2O <=> Genistein + beta-D-Glucose (R13052, EC 3.2.1.21). Catalysed by beta-glucosidase: BOQ57_13780.
Isoquercitrin => Quercetin. Isoquercitrin + H2O <=> Quercetin + beta-D-Glucose (R13065, EC 3.2.1.21). Catalysed by beta-glucosidase: BOQ57_13780.
Naringenin 7-O-beta-D-glucoside => Naringenin. Naringenin 7-O-beta-D-glucoside + H2O <=> Naringenin + beta-D-Glucose (R13081, EC 3.2.1.21). Catalysed by beta-glucosidase: BOQ57_13780.

Name of this pathway: Degradation of flavonoids - Aeromonas hydrophila MX16A
KEGG pathway aaj00946
Class: Metabolism > Biosynthesis of other secondary metabolites

Flavonoids are polyphenolic compounds with the C6-C3-C6 skeleton structure. Natural flavonoids, including their O-glycoside and C-glycoside forms, are synthesized as plant secondary metabolites and thus ubiquitously found in foods of plant origin. Because of the potential health benefits of dietary flavonoids, there has been much interest in characterizing the involvement of gut microbiome and identifying key metabolites and their interactions. For example, equol metabolized from soy products is known to have estrogenic activity.
